AMP biosynthesis via de novo pathway in Mucinivorans hirudinis

Class: Purine metabolism. Proteins placed by automatic annotation (unreviewed entries).

Sub-pathway: AMP from IMP
Step 1 of 2: adenylosuccinate synthase (EC 6.3.4.4). Genes: purA (BN938_3016, A0A060REG9)
  IMP + L-aspartate + GTP = N(6)-(1,2-dicarboxyethyl)-AMP + GDP + phosphate + 2 H(+) [RHEA:15753]
Step 2 of 2: adenylosuccinate lyase (EC 4.3.2.2). Genes: BN938_0179 (A0A060R5Y6)
  N(6)-(1,2-dicarboxyethyl)-AMP = fumarate + AMP [RHEA:16853]
  (2S)-2-[5-amino-1-(5-phospho-beta-D-ribosyl)imidazole-4-carboxamido]succinate = 5-amino-1-(5-phospho-beta-D-ribosyl)imidazole-4-carboxamide + fumarate [RHEA:23920]
